D-glycero-D-manno-heptose 7-phosphate biosynthesis in Tunturiibacter empetritectus

Class: Carbohydrate biosynthesis. Proteins placed by automatic annotation (unreviewed entries).

Sub-pathway: D-glycero-alpha-D-manno-heptose 7-phosphate and D-glycero-beta-D-manno-heptose 7-phosphate from sedoheptulose 7-phosphate
Step 1 of 1: D-sedoheptulose-7-phosphate isomerase (EC 5.3.1.28). Genes: gmhA (HDF08_002182, A0A852VIW2)
  2 D-sedoheptulose 7-phosphate = D-glycero-alpha-D-manno-heptose 7-phosphate + D-glycero-beta-D-manno-heptose 7-phosphate [RHEA:27489]
